# Photosynthesis > photophosphorylation > cytochrome b6/f complex > assembly > CCB cytochrome b6 maturation system (system IV) > assembly factor (CCB3)

Organism: Capsicum annuum
Source: MapMan bin assignment (PLAZA 5.0)

Genes assigned to this bin (1):
- CAN.G157.8

Identifier: 1.1.2.9.1.3
Parent bin: Photosynthesis > photophosphorylation > cytochrome b6/f complex > assembly > CCB cytochrome b6 maturation system (system IV)
